CTP biosynthesis via de novo pathway in Actinacidiphila alni

Class: Pyrimidine metabolism. Proteins placed by automatic annotation (unreviewed entries).

Sub-pathway: UDP from UMP (UMPK route)
Step 1 of 1: UMP kinase (EC 2.7.4.22). Genes: pyrH (SAMN05216251_12169, A0A1I2K2R0)
  UMP + ATP = UDP + ADP [RHEA:24400]

Sub-pathway: CTP from UDP
Step 2 of 2: CTP synthase (glutamine hydrolyzing) (EC 6.3.4.2). Genes: SAMN05216251_103330 (A0A1I2B2K0)
  UTP + L-glutamine + ATP + H2O = CTP + L-glutamate + ADP + phosphate + 2 H(+) [RHEA:26426]
Step 2 of 2: CTP synthase (glutamine hydrolyzing) (EC 6.3.4.2). Genes: pyrG (SAMN05216251_13438, A0A1I2MGZ4)
  UTP + L-glutamine + ATP + H2O = CTP + L-glutamate + ADP + phosphate + 2 H(+) [RHEA:26426]
  UTP + NH4(+) + ATP = CTP + ADP + phosphate + 2 H(+) [RHEA:16597]
  L-glutamine + H2O = L-glutamate + NH4(+) [RHEA:15889]
